Organism: Epibacterium ulvae. Proteins placed by automatic annotation (unreviewed entries).

Member: cytochrome-c oxidase (EC 7.1.1.9). Genes: SAMN04488118_101121 (A0A1G5PJE1), SAMN04488118_108109 (A0A1G5R675)
  4 Fe(II)-[cytochrome c] + O2 + 8 H(+)(in) = 4 Fe(III)-[cytochrome c] + 2 H2O + 4 H(+)(out) [RHEA:11436]
Other members. Genes: SAMN04488118_101124 (A0A1G5PJD6)

Pathway: oxidative phosphorylation (energy metabolism) in Epibacterium ulvae.
